Chromatin organisation > DNA methylation > cytosine methylation reader activities
Oryza sativa ssp. japonica, MapMan bin assignment (PLAZA 5.0)

Identifier: 12.5.4
Parent bin: Chromatin organisation > DNA methylation
Child terms with annotated genes: Chromatin organisation > DNA methylation > cytosine methylation reader activities > methylation reader (MBD1-4/12) (4)

Chromatin organisation > DNA methylation > cytosine methylation reader activities > methylation reader (MBD1-4/12) (4):
- LOC112939372 (methyl-CpG-binding domain-containing protein 2-like)
- LOC4338748 (methyl-CpG-binding domain-containing protein 4)
- LOC4338749 (methyl-CpG-binding domain-containing protein 4)
- LOC4347452 (methyl-CpG-binding domain-containing protein 2)
